A KEGG organism pathway
Organism: Plectropomus leopardus (leopard coralgrouper) (Eukaryotes > Animals > Fishes > other Teleostei)
Projected from a reference pathway through KEGG orthologs, so not all of it need apply to this organism.

Reaction sequence 1:
1. Acetyl-[acyl-carrier protein] + Malonyl-[acyl-carrier protein] => Acetoacetyl-[acp]. Acetyl-[acyl-carrier protein] + Malonyl-[acyl-carrier protein] <=> Acetoacetyl-[acp] + CO2 + Acyl-carrier protein (R04355, EC 2.3.1.179, 2.3.1.85). Catalysed by fatty acid synthase, animal type: fasn (121958488); 3-oxoacyl-[acyl-carrier-protein] synthase II: oxsm (121958057).
2. Acetoacetyl-[acp] <=> (3R)-3-Hydroxybutanoyl-[acyl-carrier protein]. (3R)-3-Hydroxybutanoyl-[acyl-carrier protein] + NADP+ <=> Acetoacetyl-[acp] + NADPH + H+ (R04533, EC 2.3.1.85, 1.1.1.-). Catalysed by fatty acid synthase, animal type: fasn; carbonyl reductase 4 / 3-oxoacyl-[acyl-carrier protein] reductase beta subunit: cbr4 (121941226).
3. (3R)-3-Hydroxybutanoyl-[acyl-carrier protein] <=> But-2-enoyl-[acyl-carrier protein]. (3R)-3-Hydroxybutanoyl-[acyl-carrier protein] <=> But-2-enoyl-[acyl-carrier protein] + H2O (R04428, EC 2.3.1.85, 4.2.1.-). Catalysed by fatty acid synthase, animal type: fasn; 3-hydroxyacyl-thioester dehydratase, animal type: rpp14 (121951632).
4. But-2-enoyl-[acyl-carrier protein] <=> Butyryl-[acp]. Butyryl-[acp] + NADP+ <=> But-2-enoyl-[acyl-carrier protein] + NADPH + H+ (R04430, EC 2.3.1.85, 1.3.1.-). Catalysed by fatty acid synthase, animal type: fasn; mitochondrial enoyl-[acyl-carrier protein] reductase / trans-2-enoyl-CoA reductase: mecr (121945164).
5. Butyryl-[acp] + Malonyl-[acyl-carrier protein] => 3-Oxohexanoyl-[acp]. Butyryl-[acp] + Malonyl-[acyl-carrier protein] <=> 3-Oxohexanoyl-[acp] + CO2 + Acyl-carrier protein (R04952, EC 2.3.1.179, 2.3.1.85). Catalysed by fatty acid synthase, animal type: fasn; 3-oxoacyl-[acyl-carrier-protein] synthase II: oxsm.
6. 3-Oxohexanoyl-[acp] <=> (3R)-3-Hydroxyhexanoyl-[acyl-carrier protein]. (3R)-3-Hydroxyhexanoyl-[acyl-carrier protein] + NADP+ <=> 3-Oxohexanoyl-[acp] + NADPH + H+ (R04953, EC 2.3.1.85, 1.1.1.-). Catalysed by fatty acid synthase, animal type: fasn; carbonyl reductase 4 / 3-oxoacyl-[acyl-carrier protein] reductase beta subunit: cbr4.
7. (3R)-3-Hydroxyhexanoyl-[acyl-carrier protein] <=> trans-Hex-2-enoyl-[acp]. (3R)-3-Hydroxyhexanoyl-[acyl-carrier protein] <=> trans-Hex-2-enoyl-[acp] + H2O (R04954, EC 2.3.1.85, 4.2.1.-). Catalysed by fatty acid synthase, animal type: fasn; 3-hydroxyacyl-thioester dehydratase, animal type: rpp14.
8. trans-Hex-2-enoyl-[acp] <=> Hexanoyl-[acp]. Hexanoyl-[acp] + NADP+ <=> trans-Hex-2-enoyl-[acp] + NADPH + H+ (R04956, EC 2.3.1.85, 1.3.1.-). Catalysed by fatty acid synthase, animal type: fasn; mitochondrial enoyl-[acyl-carrier protein] reductase / trans-2-enoyl-CoA reductase: mecr.
9. Hexanoyl-[acp] + Malonyl-[acyl-carrier protein] => 3-Oxooctanoyl-[acp]. Hexanoyl-[acp] + Malonyl-[acyl-carrier protein] <=> 3-Oxooctanoyl-[acp] + CO2 + Acyl-carrier protein (R04957, EC 2.3.1.179, 2.3.1.85). Catalysed by fatty acid synthase, animal type: fasn; 3-oxoacyl-[acyl-carrier-protein] synthase II: oxsm.
10. 3-Oxooctanoyl-[acp] <=> (3R)-3-Hydroxyoctanoyl-[acyl-carrier protein]. (3R)-3-Hydroxyoctanoyl-[acyl-carrier protein] + NADP+ <=> 3-Oxooctanoyl-[acp] + NADPH + H+ (R04536, EC 2.3.1.85, 1.1.1.-). Catalysed by fatty acid synthase, animal type: fasn; carbonyl reductase 4 / 3-oxoacyl-[acyl-carrier protein] reductase beta subunit: cbr4.
11. (3R)-3-Hydroxyoctanoyl-[acyl-carrier protein] <=> trans-Oct-2-enoyl-[acp]. (3R)-3-Hydroxyoctanoyl-[acyl-carrier protein] <=> trans-Oct-2-enoyl-[acp] + H2O (R04537, EC 2.3.1.85, 4.2.1.-). Catalysed by fatty acid synthase, animal type: fasn; 3-hydroxyacyl-thioester dehydratase, animal type: rpp14.
12. trans-Oct-2-enoyl-[acp] <=> Octanoyl-[acp]. Octanoyl-[acp] + NADP+ <=> trans-Oct-2-enoyl-[acp] + NADPH + H+ (R04959, EC 2.3.1.85, 1.3.1.-). Catalysed by fatty acid synthase, animal type: fasn; mitochondrial enoyl-[acyl-carrier protein] reductase / trans-2-enoyl-CoA reductase: mecr.
13. Octanoyl-[acp] + Malonyl-[acyl-carrier protein] => 3-Oxodecanoyl-[acp]. Octanoyl-[acp] + Malonyl-[acyl-carrier protein] <=> 3-Oxodecanoyl-[acp] + CO2 + Acyl-carrier protein (R04960, EC 2.3.1.179, 2.3.1.85). Catalysed by fatty acid synthase, animal type: fasn; 3-oxoacyl-[acyl-carrier-protein] synthase II: oxsm.
14. 3-Oxodecanoyl-[acp] <=> (3R)-3-Hydroxydecanoyl-[acyl-carrier protein]. (3R)-3-Hydroxydecanoyl-[acyl-carrier protein] + NADP+ <=> 3-Oxodecanoyl-[acp] + NADPH (R04534, EC 2.3.1.85, 1.1.1.-). Catalysed by fatty acid synthase, animal type: fasn; carbonyl reductase 4 / 3-oxoacyl-[acyl-carrier protein] reductase beta subunit: cbr4.
15. (3R)-3-Hydroxydecanoyl-[acyl-carrier protein] <=> trans-Dec-2-enoyl-[acp]. (3R)-3-Hydroxydecanoyl-[acyl-carrier protein] <=> trans-Dec-2-enoyl-[acp] + H2O (R04535, EC 2.3.1.85, 4.2.1.-). Catalysed by fatty acid synthase, animal type: fasn; 3-hydroxyacyl-thioester dehydratase, animal type: rpp14.
16. trans-Dec-2-enoyl-[acp] <=> Decanoyl-[acp]. Decanoyl-[acp] + NADP+ <=> trans-Dec-2-enoyl-[acp] + NADPH + H+ (R04962, EC 2.3.1.85, 1.3.1.-). Catalysed by fatty acid synthase, animal type: fasn; mitochondrial enoyl-[acyl-carrier protein] reductase / trans-2-enoyl-CoA reductase: mecr.
17. Decanoyl-[acp] + Malonyl-[acyl-carrier protein] => 3-Oxododecanoyl-[acp]. Decanoyl-[acp] + Malonyl-[acyl-carrier protein] <=> 3-Oxododecanoyl-[acp] + CO2 + Acyl-carrier protein (R04963, EC 2.3.1.179, 2.3.1.85). Catalysed by fatty acid synthase, animal type: fasn; 3-oxoacyl-[acyl-carrier-protein] synthase II: oxsm.
18. 3-Oxododecanoyl-[acp] <=> (3R)-3-Hydroxydodecanoyl-[acyl-carrier protein]. (3R)-3-Hydroxydodecanoyl-[acyl-carrier protein] + NADP+ <=> 3-Oxododecanoyl-[acp] + NADPH + H+ (R04964, EC 2.3.1.85, 1.1.1.-). Catalysed by fatty acid synthase, animal type: fasn; carbonyl reductase 4 / 3-oxoacyl-[acyl-carrier protein] reductase beta subunit: cbr4.
19. (3R)-3-Hydroxydodecanoyl-[acyl-carrier protein] <=> trans-Dodec-2-enoyl-[acp]. (3R)-3-Hydroxydodecanoyl-[acyl-carrier protein] <=> trans-Dodec-2-enoyl-[acp] + H2O (R04965, EC 2.3.1.85, 4.2.1.-). Catalysed by fatty acid synthase, animal type: fasn; 3-hydroxyacyl-thioester dehydratase, animal type: rpp14.
20. trans-Dodec-2-enoyl-[acp] <=> Dodecanoyl-[acyl-carrier protein]. Dodecanoyl-[acyl-carrier protein] + NADP+ <=> trans-Dodec-2-enoyl-[acp] + NADPH + H+ (R04725, EC 2.3.1.85, 1.3.1.-). Catalysed by fatty acid synthase, animal type: fasn; mitochondrial enoyl-[acyl-carrier protein] reductase / trans-2-enoyl-CoA reductase: mecr.
21. Dodecanoyl-[acyl-carrier protein] + Malonyl-[acyl-carrier protein] => 3-Oxotetradecanoyl-[acp]. Dodecanoyl-[acyl-carrier protein] + Malonyl-[acyl-carrier protein] <=> 3-Oxotetradecanoyl-[acp] + CO2 + Acyl-carrier protein (R04726, EC 2.3.1.179, 2.3.1.85). Catalysed by fatty acid synthase, animal type: fasn; 3-oxoacyl-[acyl-carrier-protein] synthase II: oxsm.
22. 3-Oxotetradecanoyl-[acp] <=> (3R)-3-Hydroxytetradecanoyl-[acyl-carrier protein]. (3R)-3-Hydroxytetradecanoyl-[acyl-carrier protein] + NADP+ <=> 3-Oxotetradecanoyl-[acp] + NADPH + H+ (R04566, EC 2.3.1.85, 1.1.1.-). Catalysed by fatty acid synthase, animal type: fasn; carbonyl reductase 4 / 3-oxoacyl-[acyl-carrier protein] reductase beta subunit: cbr4.
23. (3R)-3-Hydroxytetradecanoyl-[acyl-carrier protein] <=> trans-Tetradec-2-enoyl-[acp]. (3R)-3-Hydroxytetradecanoyl-[acyl-carrier protein] <=> trans-Tetradec-2-enoyl-[acp] + H2O (R04568, EC 2.3.1.85, 4.2.1.-). Catalysed by fatty acid synthase, animal type: fasn; 3-hydroxyacyl-thioester dehydratase, animal type: rpp14.
24. trans-Tetradec-2-enoyl-[acp] <=> Tetradecanoyl-[acp]. Tetradecanoyl-[acp] + NADP+ <=> trans-Tetradec-2-enoyl-[acp] + NADPH + H+ (R04967, EC 2.3.1.85, 1.3.1.-). Catalysed by fatty acid synthase, animal type: fasn; mitochondrial enoyl-[acyl-carrier protein] reductase / trans-2-enoyl-CoA reductase: mecr.
25. Tetradecanoyl-[acp] + Malonyl-[acyl-carrier protein] => 3-Oxohexadecanoyl-[acp]. Tetradecanoyl-[acp] + Malonyl-[acyl-carrier protein] <=> 3-Oxohexadecanoyl-[acp] + CO2 + Acyl-carrier protein (R04968, EC 2.3.1.179, 2.3.1.85). Catalysed by fatty acid synthase, animal type: fasn; 3-oxoacyl-[acyl-carrier-protein] synthase II: oxsm.
26. 3-Oxohexadecanoyl-[acp] <=> (3R)-3-Hydroxypalmitoyl-[acyl-carrier protein]. (3R)-3-Hydroxypalmitoyl-[acyl-carrier protein] + NADP+ <=> 3-Oxohexadecanoyl-[acp] + NADPH + H+ (R04543, EC 2.3.1.85, 1.1.1.-). Catalysed by fatty acid synthase, animal type: fasn; carbonyl reductase 4 / 3-oxoacyl-[acyl-carrier protein] reductase beta subunit: cbr4.
27. (3R)-3-Hydroxypalmitoyl-[acyl-carrier protein] <=> trans-Hexadec-2-enoyl-[acp]. (3R)-3-Hydroxypalmitoyl-[acyl-carrier protein] <=> trans-Hexadec-2-enoyl-[acp] + H2O (R04544, EC 2.3.1.85, 4.2.1.-). Catalysed by fatty acid synthase, animal type: fasn; 3-hydroxyacyl-thioester dehydratase, animal type: rpp14.
28. trans-Hexadec-2-enoyl-[acp] <=> Hexadecanoyl-[acp]. Hexadecanoyl-[acp] + NADP+ <=> trans-Hexadec-2-enoyl-[acp] + NADPH + H+ (R04970, EC 2.3.1.85, 1.3.1.-). Catalysed by fatty acid synthase, animal type: fasn; mitochondrial enoyl-[acyl-carrier protein] reductase / trans-2-enoyl-CoA reductase: mecr.

Reaction sequence 2:
1. Acetyl-CoA <=> Malonyl-CoA. ATP + Acetyl-CoA + HCO3- <=> ADP + Orthophosphate + Malonyl-CoA (R00742, EC 6.4.1.2). Catalysed by acetyl-CoA carboxylase / biotin carboxylase 2: acacb (121944662); acetyl-CoA carboxylase / biotin carboxylase 1: acaca (121952540).
2. Malonyl-CoA => Malonyl-[acyl-carrier protein]. Malonyl-CoA + Acyl-carrier protein <=> CoA + Malonyl-[acyl-carrier protein] (R01626, EC 2.3.1.39, 2.3.1.85). Catalysed by [acyl-carrier-protein] S-malonyltransferase: mcat (121961093); fatty acid synthase, animal type: fasn.
3. From the substrate of step 1: Acetyl-CoA => Acetyl-[acyl-carrier protein]. Acetyl-CoA + Acyl-carrier protein <=> CoA + Acetyl-[acyl-carrier protein] (R01624, EC 2.3.1.85). Catalysed by fatty acid synthase, animal type: fasn.
4. Acetyl-[acyl-carrier protein] + Malonyl-[acyl-carrier protein] => Acetoacetyl-[acp]. Reaction R04355 (fasn, oxsm), as in step 1 of reaction sequence 1.

Further reactions:
* Hexadecanoic acid => Palmitoyl-CoA. ATP + Hexadecanoic acid + CoA <=> AMP + Palmitoyl-CoA + Diphosphate (R01280, EC 6.2.1.3). Catalysed by long-chain-fatty-acid---CoA ligase: acsl1a (121941715), acsl3a (121943564), acsl2 (121944413), 121947904, acsl4a (121948281), acsl3b (121951243), acsl6 (121952740), acsl5 (121958548); long-chain-fatty-acid---CoA ligase: acsbg2 (121941023), 121944967, acsbg1 (121949741).
* Acyl-[acyl-carrier protein] + Malonyl-[acyl-carrier protein] => 3-Oxoacyl-[acyl-carrier protein]. Acyl-[acyl-carrier protein] + Malonyl-[acyl-carrier protein] <=> 3-Oxoacyl-[acyl-carrier protein] + CO2 + Acyl-carrier protein (R02768, EC 2.3.1.179). Catalysed by 3-oxoacyl-[acyl-carrier-protein] synthase II: oxsm.
* 3-Oxoacyl-[acyl-carrier protein] <=> (3R)-3-Hydroxyacyl-[acyl-carrier protein]. (3R)-3-Hydroxyacyl-[acyl-carrier protein] + NADP+ <=> 3-Oxoacyl-[acyl-carrier protein] + NADPH + H+ (R02767, EC 1.1.1.-). Catalysed by carbonyl reductase 4 / 3-oxoacyl-[acyl-carrier protein] reductase beta subunit: cbr4.
* (3R)-3-Hydroxyacyl-[acyl-carrier protein] <=> trans-2,3-Dehydroacyl-[acyl-carrier protein]. (3R)-3-Hydroxyacyl-[acyl-carrier protein] <=> trans-2,3-Dehydroacyl-[acyl-carrier protein] + H2O (R10208, EC 4.2.1.-). Catalysed by 3-hydroxyacyl-thioester dehydratase, animal type: rpp14.
* trans-2,3-Dehydroacyl-[acyl-carrier protein] <=> Acyl-[acyl-carrier protein]. Acyl-[acyl-carrier protein] + NADP+ <=> trans-2,3-Dehydroacyl-[acyl-carrier protein] + NADPH + H+ (R01404, EC 1.3.1.-). Catalysed by fatty acid synthase, animal type: fasn; mitochondrial enoyl-[acyl-carrier protein] reductase / trans-2-enoyl-CoA reductase: mecr.
* Hexadecanoyl-[acp] + Malonyl-[acyl-carrier protein] => 3-Oxostearoyl-[acp]. Hexadecanoyl-[acp] + Malonyl-[acyl-carrier protein] <=> 3-Oxostearoyl-[acp] + Acyl-carrier protein + CO2 (R07762, EC 2.3.1.179). Catalysed by 3-oxoacyl-[acyl-carrier-protein] synthase II: oxsm.
* Octanoyl-[acp] => Octanoic acid. Octanoyl-[acp] + H2O <=> Acyl-carrier protein + Octanoic acid (R08157, EC 3.1.2.21). Catalysed by medium-chain acyl-[acyl-carrier-protein] hydrolase: olah (121958300).
* Decanoyl-[acp] => Decanoic acid. Decanoyl-[acp] + H2O <=> Acyl-carrier protein + Decanoic acid (R08158, EC 3.1.2.21). Catalysed by medium-chain acyl-[acyl-carrier-protein] hydrolase: olah.
* Dodecanoyl-[acyl-carrier protein] => Dodecanoic acid. Dodecanoyl-[acyl-carrier protein] + H2O <=> Acyl-carrier protein + Dodecanoic acid (R04014, EC 3.1.2.21). Catalysed by medium-chain acyl-[acyl-carrier-protein] hydrolase: olah.
* Tetradecanoyl-[acp] => Tetradecanoic acid. Tetradecanoyl-[acp] + H2O <=> Acyl-carrier protein + Tetradecanoic acid (R08159, EC 3.1.2.14). Catalysed by fatty acid synthase, animal type: fasn.
* Hexadecanoyl-[acp] => Hexadecanoic acid. Hexadecanoyl-[acp] + H2O <=> Acyl-carrier protein + Hexadecanoic acid (R01706, EC 2.3.1.85). Catalysed by fatty acid synthase, animal type: fasn.
* Malonyl-CoA + Acetyl-CoA => Long-chain fatty acid. Acetyl-CoA + n Malonyl-CoA + 2n NADPH + 2n H+ <=> Long-chain fatty acid + n CO2 + 2n NADP+ + (n+1) CoA + n H2O (R05188, EC 2.3.1.85). Catalysed by fatty acid synthase, animal type: fasn.
* Long-chain fatty acid => Long-chain acyl-CoA. ATP + Long-chain fatty acid + CoA <=> AMP + Diphosphate + Long-chain acyl-CoA (R00390, EC 6.2.1.3). Catalysed by long-chain-fatty-acid---CoA ligase: acsl1a, acsl3a, acsl2, 121947904, acsl4a, acsl3b, acsl6, acsl5; long-chain-fatty-acid---CoA ligase: acsbg2, 121944967, acsbg1.
* Malonate => Malonyl-CoA. ATP + Malonate + CoA <=> AMP + Diphosphate + Malonyl-CoA (R12300, EC 6.2.1.76, 6.2.1.-). Catalysed by malonyl-CoA/methylmalonyl-CoA synthetase: acsf3 (121949618).
* Long-chain acyl-[acyl-carrier protein] => Long-chain fatty acid. Long-chain acyl-[acyl-carrier protein] + H2O <=> Acyl-carrier protein + Long-chain fatty acid (R12329, EC 3.1.2.21). Catalysed by medium-chain acyl-[acyl-carrier-protein] hydrolase: olah.

Other genes on the map:
* hsd17b8 (121958033): 17beta-estradiol 17-dehydrogenase / 3alpha(17beta)-hydroxysteroid dehydrogenase (NAD+) / 3-oxoacyl-[acyl-carrier protein] reductase alpha subunit [K13370; EC 1.1.1.62, 1.1.1.239]

The pathway described above: Fatty acid biosynthesis - Plectropomus leopardus (leopard coralgrouper)
KEGG pathway plep00061
Class: Metabolism > Lipid metabolism

Modules complete in this genome:
* beta-Oxidation, acyl-CoA synthesis (M00086)
* Fatty acid biosynthesis, initiation (M00082)
* Fatty acid biosynthesis, elongation (M00083)
* Fatty acid biosynthesis in mitochondria, animals (M00873)
